Organism: Vreelandella aquamarina. Proteins placed by automatic annotation (unreviewed entries).

Sub-pathway: CO(2) and NH(3) from urea (urease route)
Step 1 of 1: urease (EC 3.5.1.5). Genes: ureA (HMEPL2_21900, A0A0D7UUZ6), ureB (HMEPL2_21890, A0A0D7UV40), ureC2 (HMEPL2_21880, A0A6F8XFJ1), ureB (HMEPL2_33690, A0A6F8XFW7), ureC1 (HMEPL2_33700, A0A6F8XGB8)
  urea + 2 H2O + H(+) = hydrogencarbonate + 2 NH4(+) [RHEA:20557]

Pathway: urea degradation (nitrogen metabolism) in Vreelandella aquamarina.
